Organism: Cardamine hirsuta
Source: MapMan bin assignment (PLAZA 5.0)

Genes assigned to this bin (2):
- CARHR104990
- CARHR202510

MapMan bin: RNA biosynthesis > RNA polymerase II-dependent transcription > transcription co-activation > SAGA complex > DUB histone deubiquitinating module > component UBP22
Identifier: 15.3.4.3.2.2
Parent bin: RNA biosynthesis > RNA polymerase II-dependent transcription > transcription co-activation > SAGA complex > DUB histone deubiquitinating module
